# Pentose phosphate pathway - Streptomyces violaceus
KEGG pathway sjn00030
Organism: Streptomyces violaceus (Prokaryotes > Bacteria > Actinomycetota > Streptomyces)
The steps and any description are KEGG's general ones. This genome's genes are matched to them by orthology.
Class: Metabolism > Carbohydrate metabolism

The pentose phosphate pathway is a process of glucose turnover that produces NADPH as reducing equivalents and pentoses as essential parts of nucleotides. There are two different phases in the pathway. One is irreversible oxidative phase in which glucose-6P is converted to ribulose-5P by oxidative decarboxylation, and NADPH is generated. The other is reversible non-oxidative phase in which phosphorylated sugars are interconverted to generate xylulose-5P, ribulose-5P, and ribose-5P. Phosphoribosyl pyrophosphate (PRPP) formed from ribose-5P is an activated compound used in the biosynthesis of histidine and purine/pyrimidine nucleotides. This pathway map also shows the Entner-Doudoroff pathway where 6-P-gluconate is dehydrated and then cleaved into pyruvate and glyceraldehyde-3P.

[Pentose phosphate pathway (Pentose phosphate cycle) (module M00004, complete in this genome)]
Step 1: beta-D-Glucose 6-phosphate => D-Glucono-1,5-lactone 6-phosphate. beta-D-Glucose 6-phosphate + NADP+ <=> D-Glucono-1,5-lactone 6-phosphate + NADPH + H+ (R02736, EC 1.1.1.363, 1.1.1.49). Catalysed by glucose-6-phosphate 1-dehydrogenase: zwf (RI060_32525), zwf (RI060_06405). Alternatively: beta-D-Glucose 6-phosphate + NAD+ <=> D-Glucono-1,5-lactone 6-phosphate + NADH + H+ (R10907, EC 1.1.1.363). Catalysed by glucose-6-phosphate 1-dehydrogenase: zwf.
Step 2: D-Glucono-1,5-lactone 6-phosphate => 6-Phospho-D-gluconate. D-Glucono-1,5-lactone 6-phosphate + H2O <=> 6-Phospho-D-gluconate (R02035, EC 3.1.1.31). Catalysed by 6-phosphogluconolactonase: pgl (RI060_32515); 6-phosphogluconolactonase: RI060_02815.
Step 3: 6-Phospho-D-gluconate => D-Ribulose 5-phosphate. 6-Phospho-D-gluconate + NADP+ <=> D-Ribulose 5-phosphate + CO2 + NADPH + H+ (R01528, EC 1.1.1.44). Catalysed by 6-phosphogluconate dehydrogenase: gnd (RI060_21100), gndA (RI060_04355), gnd (RI060_06420). Alternatively: 6-Phospho-D-gluconate + NAD+ <=> D-Ribulose 5-phosphate + CO2 + NADH + H+ (R10221, EC 1.1.1.343). Catalysed by 6-phosphogluconate dehydrogenase: gnd, gndA.
Step 4: D-Ribulose 5-phosphate <=> D-Xylulose 5-phosphate (R01529, EC 5.1.3.1). Catalysed by ribulose-phosphate 3-epimerase: rpe (RI060_35190).
Step 5: From the product of step 3: D-Ribulose 5-phosphate <=> D-Ribose 5-phosphate. D-Ribose 5-phosphate <=> D-Ribulose 5-phosphate (R01056, EC 5.3.1.6). Catalysed by ribose 5-phosphate isomerase B: RI060_27835, RI060_36565.
Step 6: D-Ribose 5-phosphate + D-Xylulose 5-phosphate <=> Sedoheptulose 7-phosphate + D-Glyceraldehyde 3-phosphate. Sedoheptulose 7-phosphate + D-Glyceraldehyde 3-phosphate <=> D-Ribose 5-phosphate + D-Xylulose 5-phosphate (R01641, EC 2.2.1.1). Catalysed by transketolase: tkt (RI060_32535), tkt (RI060_06395), RI060_07210.
Step 7: Sedoheptulose 7-phosphate + D-Glyceraldehyde 3-phosphate <=> D-Erythrose 4-phosphate + D-Fructose 6-phosphate (R08575, EC 2.2.1.2). Catalysed by transaldolase: tal (RI060_32530), tal (RI060_06400).
Step 8: D-Erythrose 4-phosphate + D-Xylulose 5-phosphate <=> D-Fructose 6-phosphate + D-Glyceraldehyde 3-phosphate. D-Fructose 6-phosphate + D-Glyceraldehyde 3-phosphate <=> D-Erythrose 4-phosphate + D-Xylulose 5-phosphate (R01067, EC 2.2.1.1). Catalysed by transketolase: tkt, RI060_07210.
Step 9: D-Fructose 6-phosphate <=> alpha-D-Glucose 6-phosphate. alpha-D-Glucose 6-phosphate <=> D-Fructose 6-phosphate (R13199, EC 5.3.1.9). Catalysed by glucose-6-phosphate isomerase: pgi (RI060_32450), pgi (RI060_06415).
Step 10: alpha-D-Glucose 6-phosphate <=> beta-D-Glucose 6-phosphate (R02739, EC 5.3.1.9). Catalysed by glucose-6-phosphate isomerase: pgi.

[Formaldehyde assimilation, ribulose monophosphate pathway (module M00345, partly present)]
Step 1: D-Ribulose 5-phosphate + Formaldehyde <=> D-arabino-Hex-3-ulose 6-phosphate. Reaction R05338. No gene is listed for this step.
Step 2: D-arabino-Hex-3-ulose 6-phosphate <=> D-Fructose 6-phosphate. Reaction R05339. No gene is listed for this step.
Step 3: D-Fructose 6-phosphate => D-Fructose 1,6-bisphosphate. ATP + D-Fructose 6-phosphate <=> ADP + D-Fructose 1,6-bisphosphate (R00756, EC 2.7.1.11). Catalysed by ATP-dependent phosphofructokinase / diphosphate-dependent phosphofructokinase: RI060_12535, RI060_31355, RI060_36625.
Step 4: D-Fructose 1,6-bisphosphate <=> D-Glyceraldehyde 3-phosphate. D-Fructose 1,6-bisphosphate <=> Glycerone phosphate + D-Glyceraldehyde 3-phosphate (R01068, EC 4.1.2.13). Catalysed by fructose-bisphosphate aldolase, class II: fbaA (RI060_19155), RI060_38740.

[Further reactions]
  2-Dehydro-3-deoxy-6-phospho-D-gluconate <=> D-Glyceraldehyde 3-phosphate + Pyruvate (R05605, EC 4.1.2.14). Catalysed by 2-dehydro-3-deoxyphosphogluconate aldolase / (4S)-4-hydroxy-2-oxoglutarate aldolase: eda (RI060_30180), RI060_39310, eda (RI060_10680).
  D-Ribose 5-phosphate <=> 5-Phospho-alpha-D-ribose 1-diphosphate. ATP + D-Ribose 5-phosphate <=> AMP + 5-Phospho-alpha-D-ribose 1-diphosphate (R01049, EC 2.7.6.1). Catalysed by ribose-phosphate pyrophosphokinase: RI060_25110.
  2-Dehydro-3-deoxy-D-gluconate => 2-Dehydro-3-deoxy-6-phospho-D-gluconate. ATP + 2-Dehydro-3-deoxy-D-gluconate <=> ADP + 2-Dehydro-3-deoxy-6-phospho-D-gluconate (R01541, EC 2.7.1.45). Catalysed by 2-dehydro-3-deoxygluconokinase: RI060_14810, RI060_28890, RI060_39315.
  D-Xylulose 5-phosphate => D-Glyceraldehyde 3-phosphate. D-Xylulose 5-phosphate + Orthophosphate <=> Acetyl phosphate + D-Glyceraldehyde 3-phosphate + H2O (R01621, EC 4.1.2.9). Catalysed by xylulose-5-phosphate/fructose-6-phosphate phosphoketolase: RI060_35990.
  D-Fructose 6-phosphate <=> D-Fructose 1,6-bisphosphate. Diphosphate + D-Fructose 6-phosphate <=> Orthophosphate + D-Fructose 1,6-bisphosphate (R00764, EC 2.7.1.90). Catalysed by ATP-dependent phosphofructokinase / diphosphate-dependent phosphofructokinase: RI060_12535, RI060_31355, RI060_36625.
  D-Fructose 1,6-bisphosphate => D-Fructose 6-phosphate. D-Fructose 1,6-bisphosphate + H2O <=> D-Fructose 6-phosphate + Orthophosphate (R00762, EC 3.1.3.11). Catalysed by fructose-1,6-bisphosphatase II: glpX (RI060_14400).
  alpha-D-Glucose 6-phosphate <=> beta-D-Fructose 6-phosphate (R02740, EC 5.3.1.9). Catalysed by glucose-6-phosphate isomerase: pgi.
  D-Gluconic acid => 6-Phospho-D-gluconate. ATP + D-Gluconic acid <=> ADP + 6-Phospho-D-gluconate (R01737, EC 2.7.1.12). Catalysed by gluconokinase: RI060_34040.
  D-Gluconic acid <=> 2-Keto-D-gluconic acid. D-Gluconic acid + NADP+ <=> 2-Keto-D-gluconic acid + NADPH + H+ (R01739, EC 1.1.1.215). Catalysed by glyoxylate/hydroxypyruvate/2-ketogluconate reductase: RI060_03280.
  D-Glucono-1,5-lactone => D-Gluconic acid. D-Glucono-1,5-lactone + H2O <=> D-Gluconic acid (R01519, EC 3.1.1.17). Catalysed by gluconolactonase: RI060_24215.
  D-Ribose <=> D-Ribose 5-phosphate. ATP + D-Ribose <=> ADP + D-Ribose 5-phosphate (R01051, EC 2.7.1.15). Catalysed by ribokinase: RI060_27155.
  alpha-D-Ribose 1-phosphate <=> D-Ribose 5-phosphate (R01057, EC 5.4.2.2). Catalysed by phosphoglucomutase: pgm (RI060_41635).
  2-Deoxy-D-ribose 5-phosphate <=> D-Glyceraldehyde 3-phosphate. 2-Deoxy-D-ribose 5-phosphate <=> D-Glyceraldehyde 3-phosphate + Acetaldehyde (R01066, EC 4.1.2.4). Catalysed by deoxyribose-phosphate aldolase: deoC (RI060_15110).
  Deoxyribose <=> 2-Deoxy-D-ribose 5-phosphate. 2-Deoxy-D-ribose 5-phosphate + ADP <=> Deoxyribose + ATP (R02750, EC 2.7.1.15). Catalysed by ribokinase: RI060_27155.

[Compounds on the reference map, across all species]
Pyruvate; D-Glucose; D-Fructose 6-phosphate; D-Ribose 5-phosphate; D-Glyceraldehyde 3-phosphate; 5-Phospho-alpha-D-ribose 1-diphosphate; D-Ribose; 3-Phospho-D-glycerate; D-Glucono-1,5-lactone; D-Ribulose 5-phosphate; 2-Dehydro-3-deoxy-D-gluconate; beta-D-Glucose; D-Xylulose 5-phosphate; D-Gluconic acid; D-Glycerate; D-Erythrose 4-phosphate; 6-Phospho-D-gluconate; D-Fructose 1,6-bisphosphate; D-Glyceraldehyde; alpha-D-Ribose 1-phosphate; 2-Phospho-D-glycerate; alpha-D-Glucose 6-phosphate; 2-Deoxy-D-ribose 1-phosphate; 2-Deoxy-D-ribose 5-phosphate; D-Ribose 1,5-bisphosphate; beta-D-Glucose 6-phosphate; D-Ribulose 1,5-bisphosphate; 6-Phospho-2-dehydro-D-gluconate; D-Glucono-1,5-lactone 6-phosphate; Deoxyribose; Sedoheptulose; 2-Amino-2-deoxy-D-gluconate; 2-Dehydro-3-deoxy-6-phospho-D-gluconate; Sedoheptulose 7-phosphate; D-arabino-Hex-3-ulose 6-phosphate; 2-Keto-D-gluconic acid; D-Glucosaminate-6-phosphate

[Modules complete in this genome]
  Pentose phosphate pathway (Pentose phosphate cycle) (M00004)
  PRPP biosynthesis, ribose-5P => PRPP (M00005)
  Pentose phosphate pathway, oxidative phase, glucose-6P => ribulose-5P (M00006)
  Pentose phosphate pathway, non-oxidative phase, fructose-6P => ribose-5P (M00007)

[Related pathways]
  Glycolysis / Gluconeogenesis; Pentose and glucuronate interconversions; Galactose metabolism; Purine metabolism; Pyrimidine metabolism; Histidine metabolism; Glyoxylate and dicarboxylate metabolism; Vitamin B6 metabolism
